Organism: Lupinus albus
Source: MapMan bin assignment (PLAZA 5.0)

Genes assigned to this bin (4):
Lalb_Chr05g0218371, Lalb_Chr16g0383611, Lalb_Chr19g0124711, Lalb_Chr20g0122001

MapMan bin: Protein modification > phosphorylation > protein aspartate phosphatase superfamily > FCP phosphatase families > subcluster H/CPL1-2 phosphatase
Identifier: 18.4.26.1.5
Parent bin: Protein modification > phosphorylation > protein aspartate phosphatase superfamily > FCP phosphatase families
